# Carbon fixation in photosynthetic organisms - Dermabacter jinjuensis
KEGG pathway djj00710
Organism: Dermabacter jinjuensis (Prokaryotes > Bacteria > Actinomycetota > Dermabacter)
Projected from a reference pathway through KEGG orthologs, so not all of it need apply to this organism.
Class: Metabolism > Energy metabolism

[Reductive pentose phosphate cycle (Calvin cycle) (module M00165, partly present)]
1) CO2 + D-Ribulose 1,5-bisphosphate => 3-Phospho-D-glycerate. Reaction R00024. No gene is listed for this step.
2) 3-Phospho-D-glycerate => 3-Phospho-D-glyceroyl phosphate. ATP + 3-Phospho-D-glycerate <=> ADP + 3-Phospho-D-glyceroyl phosphate (R01512, EC 2.7.2.3). Catalysed by phosphoglycerate kinase: pgk (COP05_05290).
3) 3-Phospho-D-glyceroyl phosphate => D-Glyceraldehyde 3-phosphate. D-Glyceraldehyde 3-phosphate + Orthophosphate + NAD+ <=> 3-Phospho-D-glyceroyl phosphate + NADH + H+ (R01061, EC 1.2.1.12). Catalysed by glyceraldehyde 3-phosphate dehydrogenase (phosphorylating): gap (COP05_05285).
4) D-Glyceraldehyde 3-phosphate <=> Glycerone phosphate (R01015, EC 5.3.1.1). Catalysed by triosephosphate isomerase (TIM): COP05_05295, COP05_09745.
5) D-Glyceraldehyde 3-phosphate + Glycerone phosphate => D-Fructose 1,6-bisphosphate. D-Fructose 1,6-bisphosphate <=> Glycerone phosphate + D-Glyceraldehyde 3-phosphate (R01068, EC 4.1.2.13). Catalysed by fructose-bisphosphate aldolase, class II: COP05_01725, COP05_09750.
6) D-Fructose 1,6-bisphosphate => D-Fructose 6-phosphate. Reaction R00762. No gene is listed for this step.
7) D-Fructose 6-phosphate + D-Glyceraldehyde 3-phosphate <=> D-Erythrose 4-phosphate + D-Xylulose 5-phosphate (R01067, EC 2.2.1.1). Catalysed by transketolase: COP05_05325.
8) D-Erythrose 4-phosphate + Glycerone phosphate => Sedoheptulose 1,7-bisphosphate. Sedoheptulose 1,7-bisphosphate <=> Glycerone phosphate + D-Erythrose 4-phosphate (R01829, EC 4.1.2.13). Catalysed by fructose-bisphosphate aldolase, class II: COP05_01725, COP05_09750.
9) From the product of step 7: D-Erythrose 4-phosphate + D-Fructose 6-phosphate => Sedoheptulose 7-phosphate + D-Glyceraldehyde 3-phosphate. Sedoheptulose 7-phosphate + D-Glyceraldehyde 3-phosphate <=> D-Erythrose 4-phosphate + D-Fructose 6-phosphate (R08575, EC 2.2.1.2). Catalysed by transaldolase: tal (COP05_05320).
10) From the product of step 8: Sedoheptulose 1,7-bisphosphate => Sedoheptulose 7-phosphate. Reaction R01845. No gene is listed for this step.
11) Sedoheptulose 7-phosphate + D-Glyceraldehyde 3-phosphate <=> D-Ribose 5-phosphate + D-Xylulose 5-phosphate (R01641, EC 2.2.1.1). Catalysed by transketolase: COP05_05325.
12) D-Ribose 5-phosphate <=> D-Ribulose 5-phosphate (R01056, EC 5.3.1.6). Catalysed by ribose 5-phosphate isomerase B: COP05_07060.
13) From the product of step 11: D-Xylulose 5-phosphate => D-Ribulose 5-phosphate. D-Ribulose 5-phosphate <=> D-Xylulose 5-phosphate (R01529, EC 5.1.3.1). Catalysed by ribulose-phosphate 3-epimerase: rpe (COP05_05535).
14) D-Ribulose 5-phosphate => D-Ribulose 1,5-bisphosphate. Reaction R01523. No gene is listed for this step.

[C4-dicarboxylic acid cycle, NADP - malic enzyme type (module M00172, partly present)]
1) Phosphoenolpyruvate => Oxaloacetate. Orthophosphate + Oxaloacetate <=> H2O + Phosphoenolpyruvate + CO2 (R00345, EC 4.1.1.31). Catalysed by phosphoenolpyruvate carboxylase: COP05_01175.
2) Oxaloacetate => (S)-Malate. Reaction R00343. No gene is listed for this step.
3) (S)-Malate <=> Pyruvate + CO2. Reaction R00216. No gene is listed for this step.
4) Pyruvate => Phosphoenolpyruvate. ATP + Pyruvate + Orthophosphate <=> AMP + Phosphoenolpyruvate + Diphosphate (R00206, EC 2.7.9.1). Catalysed by pyruvate, orthophosphate dikinase: COP05_01835.
